A KEGG organism pathway
Organism: Streptomyces lividans (Prokaryotes > Bacteria > Actinomycetota > Streptomyces)
Projected from a reference pathway through KEGG orthologs, so not all of it need apply to this organism.

[Reaction sequence 1 (genes listed for only part of it)]
1) GTP => Formamidopyrimidine nucleoside triphosphate. GTP + H2O <=> Formamidopyrimidine nucleoside triphosphate (R00428, EC 3.5.4.16). Catalysed by GTP cyclohydrolase IA: SLIV_00965, folE (SLIV_20755).
2) Formamidopyrimidine nucleoside triphosphate => 2,5-Diaminopyrimidine nucleoside triphosphate. Formamidopyrimidine nucleoside triphosphate + H2O <=> 2,5-Diaminopyrimidine nucleoside triphosphate + Formate (R05046, EC 3.5.4.16). Catalysed by GTP cyclohydrolase IA: SLIV_00965, folE.
3) 2,5-Diaminopyrimidine nucleoside triphosphate <=> 2,5-Diamino-6-(5'-triphosphoryl-3',4'-trihydroxy-2'-oxopentyl)-amino-4-oxopyrimidine (R05048, EC 3.5.4.16). Catalysed by GTP cyclohydrolase IA: SLIV_00965, folE.
4) 2,5-Diamino-6-(5'-triphosphoryl-3',4'-trihydroxy-2'-oxopentyl)-amino-4-oxopyrimidine => 7,8-Dihydroneopterin 3'-triphosphate. 7,8-Dihydroneopterin 3'-triphosphate + H2O <=> 2,5-Diamino-6-(5'-triphosphoryl-3',4'-trihydroxy-2'-oxopentyl)-amino-4-oxopyrimidine (R04639, EC 3.5.4.16). Catalysed by GTP cyclohydrolase IA: SLIV_00965, folE.
5) 7,8-Dihydroneopterin 3'-triphosphate => Dihydroneopterin phosphate. Reaction R04638. No gene is listed for this step.
6) Dihydroneopterin phosphate => 7,8-Dihydroneopterin. Reaction R04621. No gene is listed for this step.
Alternative to steps 5-6: 7,8-Dihydroneopterin 3'-triphosphate => 7,8-Dihydroneopterin. 7,8-Dihydroneopterin 3'-triphosphate + 3 H2O <=> 7,8-Dihydroneopterin + 3 Orthophosphate (R04620, EC 3.1.3.1). Catalysed by alkaline phosphatase D: phoD (SLIV_26290), pld (SLIV_27365), SLIV_31340, SLIV_33790.
7) 7,8-Dihydroneopterin => 6-(Hydroxymethyl)-7,8-dihydropterin. 7,8-Dihydroneopterin <=> Glycolaldehyde + 6-(Hydroxymethyl)-7,8-dihydropterin (R03504, EC 4.1.2.25). Catalysed by 7,8-dihydroneopterin aldolase/epimerase/oxygenase: SLIV_20770.
8) 6-(Hydroxymethyl)-7,8-dihydropterin => 6-Hydroxymethyl-7,8-dihydropterin diphosphate. ATP + 6-(Hydroxymethyl)-7,8-dihydropterin <=> AMP + 6-Hydroxymethyl-7,8-dihydropterin diphosphate (R03503, EC 2.7.6.3). Catalysed by 2-amino-4-hydroxy-6-hydroxymethyldihydropteridine diphosphokinase: SLIV_20765.
9) From the product of step 7: 6-(Hydroxymethyl)-7,8-dihydropterin => Dihydropteroate. 6-(Hydroxymethyl)-7,8-dihydropterin + 4-Aminobenzoate <=> Dihydropteroate + H2O (R03066, EC 2.5.1.15). Catalysed by dihydropteroate synthase: folP1 (SLIV_00975), folP2 (SLIV_12675), SLIV_20780.
10) From the product of step 8: 6-Hydroxymethyl-7,8-dihydropterin diphosphate => Dihydropteroate. 6-Hydroxymethyl-7,8-dihydropterin diphosphate + 4-Aminobenzoate <=> Diphosphate + Dihydropteroate (R03067, EC 2.5.1.15). Catalysed by dihydropteroate synthase: folP1, folP2, SLIV_20780.
11) Dihydropteroate => Dihydrofolate. ATP + Dihydropteroate + L-Glutamate <=> ADP + Orthophosphate + Dihydrofolate (R02237, EC 6.3.2.12, 6.3.2.17). Catalysed by dihydrofolate synthase / folylpolyglutamate synthase: SLIV_24605.
12) Dihydrofolate <=> Tetrahydrofolate. Reaction R00936 or R00939. No gene is listed for this step.

[Reaction sequence 2 (genes listed for only part of it)]
1) GTP => (8S)-3',8-Cyclo-7,8-dihydroguanosine 5'-triphosphate. GTP + S-Adenosyl-L-methionine + Reduced acceptor <=> (8S)-3',8-Cyclo-7,8-dihydroguanosine 5'-triphosphate + 5'-Deoxyadenosine + L-Methionine + Acceptor (R09394, EC 4.1.99.22). Catalysed by GTP 3',8-cyclase: moaA (SLIV_28610).
2) (8S)-3',8-Cyclo-7,8-dihydroguanosine 5'-triphosphate => Precursor Z. (8S)-3',8-Cyclo-7,8-dihydroguanosine 5'-triphosphate + H2O <=> Precursor Z + Diphosphate (R11372, EC 4.6.1.17). Catalysed by cyclic pyranopterin monophosphate synthase: moaC (SLIV_21790).
3) Precursor Z => Molybdopterin. Precursor Z + 2 Thiocarboxy-[sulfur-carrier protein] <=> Molybdopterin + 2 Sulfur-carrier protein (R09395, EC 2.8.1.12). Catalysed by molybdopterin synthase catalytic subunit: SLIV_12375.
4) Molybdopterin => Adenylated molybdopterin. Reaction R09726. No gene is listed for this step.
5) Adenylated molybdopterin => Molybdoenzyme molybdenum cofactor. Adenylated molybdopterin + Molybdate <=> Molybdoenzyme molybdenum cofactor + AMP + H2O (R09735, EC 2.10.1.1). Catalysed by molybdopterin molybdotransferase: SLIV_19140, SLIV_21785.

[Further reactions]
GTP => 2,5-Diamino-6-(5-phospho-D-ribosylamino)pyrimidin-4(3H)-one. GTP + 4 H2O <=> Formate + 2,5-Diamino-6-(5-phospho-D-ribosylamino)pyrimidin-4(3H)-one + 2 Orthophosphate (R00425, EC 3.5.4.25). Catalysed by GTP cyclohydrolase II: ribA1 (SLIV_05235), ribA2 (SLIV_24230); 3,4-dihydroxy 2-butanone 4-phosphate synthase / GTP cyclohydrolase II: ribBA (SLIV_30560).
7,8-Dihydroneopterin => 7,8-Dihydroxanthopterin. 7,8-Dihydroneopterin + Oxygen <=> 7,8-Dihydroxanthopterin + Formate + Glycolaldehyde (R11037, EC 1.13.11.81). Catalysed by 7,8-dihydroneopterin aldolase/epimerase/oxygenase: SLIV_20770.
7,8-Dihydroneopterin <=> 7,8-Dihydromonapterin (R11073, EC 5.1.99.8). Catalysed by 7,8-dihydroneopterin aldolase/epimerase/oxygenase: SLIV_20770.
Tetrahydrofolate <=> THF-L-glutamate. ATP + Tetrahydrofolate + L-Glutamate <=> ADP + Orthophosphate + THF-L-glutamate (R00942, EC 6.3.2.17). Catalysed by dihydrofolate synthase / folylpolyglutamate synthase: SLIV_24605.
4a-Hydroxytetrahydrobiopterin => Dihydrobiopterin. 4a-Hydroxytetrahydrobiopterin <=> Dihydrobiopterin + H2O (R04734, EC 4.2.1.96). Catalysed by 4a-hydroxytetrahydrobiopterin dehydratase: phhB (SLIV_05725).
Chorismate => 4-Amino-4-deoxychorismate. Chorismate + L-Glutamine <=> 4-Amino-4-deoxychorismate + L-Glutamate (R01716, EC 2.6.1.85). Catalysed by para-aminobenzoate synthetase component II: trpG (SLIV_19015); para-aminobenzoate synthetase component I: SLIV_30015.
THF-polyglutamate <=> THF-polyglutamate. ATP + THF-polyglutamate(n) + L-Glutamate <=> ADP + Orthophosphate + THF-polyglutamate(n+1) (R04241, EC 6.3.2.17). Catalysed by dihydrofolate synthase / folylpolyglutamate synthase: SLIV_24605.

[Compounds on the reference map, across all species]
GTP; Tetrahydrofolate; 5-Phospho-alpha-D-ribose 1-diphosphate; 4-Hydroxybenzoate; Chorismate; Glycolaldehyde; Dihydrobiopterin; Tetrahydrobiopterin; Dihydrofolate; Folate; 4-Aminobenzoate; Sepiapterin; Dihydropteroate; 5,6,7,8-Tetrahydromethanopterin; 6-(Hydroxymethyl)-7,8-dihydropterin; 2,5-Diamino-6-(5-phospho-D-ribosylamino)pyrimidin-4(3H)-one; Pyrimidodiazepine; 7,8-Dihydrobiopterin; THF-polyglutamate; 6-Pyruvoyltetrahydropterin; 6-Lactoyl-5,6,7,8-tetrahydropterin; 6-Hydroxymethyl-7,8-dihydropterin diphosphate; 7,8-Dihydroneopterin; 7,8-Dihydroneopterin 3'-triphosphate; Formamidopyrimidine nucleoside triphosphate; 2,5-Diaminopyrimidine nucleoside triphosphate; Molybdopterin; Dihydroneopterin phosphate; Neopterin; 7,8-Dihydromethanopterin; 2,5-Diamino-6-(5'-triphosphoryl-3',4'-trihydroxy-2'-oxopentyl)-amino-4-oxopyrimidine; Biopterin; THF-L-glutamate; 4-Amino-4-deoxychorismate; 4a-Hydroxytetrahydrobiopterin; 7-Cyano-7-carbaguanine; 7-Aminomethyl-7-carbaguanine; Molybdoenzyme molybdenum cofactor; Precursor Z; Tetrahydrosarcinapterin; Adenylated molybdopterin; Guanylyl molybdenum cofactor; 6-Carboxy-5,6,7,8-tetrahydropterin; 7-Carboxy-7-carbaguanine; L-threo-Tetrahydrobiopterin; 4-(beta-D-Ribofuranosyl)aniline 5'-phosphate; N-[(7,8-Dihydropterin-6-yl)methyl]-4-(beta-D-ribofuranosyl)aniline 5'-phosphate; 7,8-Dihydroneopterin 2'-phosphate; 7,8-Dihydroneopterin 2',3'-cyclic phosphate; 5,6,7,8-Tetrahydromonapterin; 7,8-Dihydromonapterin; 7,8-Dihydroxanthopterin; 7,8-Dihydromonapterin 3'-triphosphate; 4-(beta-D-Ribofuranosyl)phenol 5'-phosphate; (8S)-3',8-Cyclo-7,8-dihydroguanosine 5'-triphosphate; Cytidylyl molybdenum cofactor; Thio-molybdenum cofactor; 6-(1'-Hydroxy-2'-oxopropyl)-tetrahydropterin

This pathway is Folate biosynthesis - Streptomyces lividans.
KEGG pathway slv00790
Class: Metabolism > Metabolism of cofactors and vitamins

[Related pathways]
Purine metabolism; Benzoate degradation; Phenylalanine, tyrosine and tryptophan biosynthesis; One carbon pool by folate; Methane metabolism
